Fatty acids biosynthesis in Marinobacter nauticus ATCC 49840

Genome GCF_000284615.1 (Gammaproteobacteria); 15 of 15 orthologous groups present.

- AccA, Acetyl-CoA carboxylase alpha subunit (COG0825; EC 6.4.1.2): MARHY_RS11275 (WP_014421920.1, 317 aa)
- AccB, Biotin carboxyl carrier protein (COG0511): MARHY_RS10990 (WP_014421876.1, 595 aa), MARHY_RS12495 (WP_014422119.1, 601 aa), MARHY_RS15855 (WP_014422713.1, 156 aa)
- AccC, Biotin carboxylase (COG0439; EC 6.3.4.14): MARHY_RS15860 (WP_011786857.1, 448 aa)
- AccD, Acetyl-CoA carboxylase beta subunit (COG0777; EC 6.4.1.2): MARHY_RS08305 (WP_014421381.1, 309 aa)
- FabD, Malonyl CoA-acyl carrier protein transacylase (COG0331; EC 2.3.1.39): MARHY_RS06865 (WP_014421135.1, 312 aa)
- FabH, 3-oxoacyl-[acyl-carrier-protein] synthase III (COG0332; EC 2.3.1.41;EC 2.3.1.180): MARHY_RS08130 (WP_014421346.1, 373 aa), MARHY_RS09565 (WP_014421627.1, 322 aa)
- FabG, 3-oxoacyl-[acyl-carrier-protein] reductase (COG1028; EC 1.1.1.100): MARHY_RS00370 (WP_041654412.1, 259 aa), MARHY_RS01360 (WP_014420250.1, 259 aa), MARHY_RS02085 (WP_041654514.1, 244 aa), MARHY_RS04910 (WP_014420801.1, 256 aa), MARHY_RS05565 (WP_014420931.1, 253 aa), MARHY_RS06035 (WP_011785507.1, 253 aa), MARHY_RS06130 (WP_014421017.1, 468 aa), MARHY_RS06870 (WP_014421136.1, 247 aa), MARHY_RS08840 (WP_014421477.1, 256 aa), MARHY_RS11515 (WP_014421959.1, 250 aa), MARHY_RS11605 (WP_158011886.1, 252 aa), MARHY_RS12850 (WP_014422171.1, 288 aa), MARHY_RS12875 (WP_014422177.1, 274 aa), MARHY_RS14805 (WP_014422521.1, 246 aa)
- FabA, 3-hydroxymyristoyl/3-hydroxydecanoyl-[acyl carrier protein] dehydratase (COG0764; EC 4.2.1.59): MARHY_RS11735 (WP_011785996.1, 145 aa), MARHY_RS14730 (WP_011786589.1, 169 aa)
- FabI, Enoyl-[acyl-carrier-protein] reductase (COG0623; EC 1.3.1.9): MARHY_RS08375 (WP_014421393.1, 261 aa)
- FabB, 3-oxoacyl-[acyl-carrier-protein] synthase (COG0304; EC 2.3.1.41): MARHY_RS06880 (WP_041655471.1, 415 aa), MARHY_RS14735 (WP_014422508.1, 403 aa)
- PaaJ, Acetyl-CoA acetyltransferase (COG0183; EC 2.3.1.9): MARHY_RS01305 (WP_014420239.1, 400 aa), MARHY_RS05575 (WP_014420933.1, 393 aa), MARHY_RS06135 (WP_014421018.1, 438 aa), MARHY_RS10125 (WP_011784654.1, 391 aa), MARHY_RS11475 (WP_014421951.1, 402 aa), MARHY_RS12300 (WP_014422096.1, 394 aa), MARHY_RS14810 (WP_014422522.1, 392 aa)
- FadB, 3-hydroxyacyl-CoA dehydrogenase (COG1250; EC 1.1.1.35): MARHY_RS09905 (WP_014421688.1, 699 aa), MARHY_RS10130 (WP_014421724.1, 715 aa), MARHY_RS11480 (WP_014421952.1, 716 aa)
- CaiD, Enoyl-CoA hydratase/carnithine racemase (COG1024; EC 4.2.1.17;EC 4.2.1.149): MARHY_RS05055 (WP_011785638.1, 284 aa), MARHY_RS05255 (WP_014420864.1, 259 aa), MARHY_RS05260 (WP_014420865.1, 357 aa), MARHY_RS05545 (WP_014420928.1, 268 aa), MARHY_RS08710 (WP_014421454.1, 263 aa), MARHY_RS09905 (WP_014421688.1, 699 aa), MARHY_RS10130 (WP_014421724.1, 715 aa), MARHY_RS11480 (WP_014421952.1, 716 aa), MARHY_RS12865 (WP_014422174.1, 271 aa), MARHY_RS13070 (WP_014422210.1, 259 aa), MARHY_RS13415 (WP_041654900.1, 232 aa), MARHY_RS16945 (WP_014422903.1, 369 aa), MARHY_RS17950 (WP_041655249.1, 269 aa)
- CaiA, Acyl-CoA dehydrogenase (COG1960; EC 1.3.99.-): MARHY_RS02080 (WP_011784060.1, 591 aa), MARHY_RS04065 (WP_014420677.1, 379 aa), MARHY_RS04890 (WP_014420798.1, 403 aa), MARHY_RS05250 (WP_014420863.1, 388 aa), MARHY_RS05555 (WP_014420930.1, 388 aa), MARHY_RS05570 (WP_014420932.1, 382 aa), MARHY_RS09915 (WP_014421690.1, 386 aa), MARHY_RS12585 (WP_014422135.1, 596 aa), MARHY_RS12590 (WP_014422136.1, 599 aa), MARHY_RS12860 (WP_014422173.1, 386 aa), MARHY_RS13075 (WP_014422211.1, 600 aa), MARHY_RS15825 (WP_014422706.1, 379 aa), MARHY_RS16600 (WP_041655143.1, 563 aa), MARHY_RS16760 (WP_014422879.1, 815 aa), MARHY_RS17800 (WP_014423055.1, 833 aa), MARHY_RS18310 (WP_014423148.1, 606 aa)
- AcpP, Acyl carrier protein (COG0236): MARHY_RS06875 (WP_008938713.1, 77 aa), MARHY_RS16315 (WP_014422799.1, 89 aa)
